AGORA2 Roseomonas mucosa ATCC BAA 692: genome-scale metabolic model of Roseomonas mucosa ATCC BAA 692 (version 2.01)
AGORA2 reconstructs the metabolism of human-associated microbes: drafts from KBase/ModelSEED refined with the DEMETER pipeline (Heinken et al. 2023, PMID 36658342).

The model has 1672 reactions, 1477 metabolites and 922 genes. Metabolites by compartment: cytosol 1179, extracellular space 149, periplasm 149.

Subsystems (reactions, genes):
- Transport, periplasmatic: 321, 0
- Glycerophospholipid metabolism: 171, 28
- Exchange/demand reaction: 159, 118
- Fatty acid synthesis: 149, 38
- Nucleotide interconversion: 56, 41
- Cell wall biosynthesis: 46, 26
- Vitamin B12 metabolism: 35, 24
- Valine, leucine, and isoleucine metabolism: 33, 40
- Glycolysis/gluconeogenesis: 30, 43
- Lipopolysaccharide biosynthesis: 30, 13
- Reactions with no subsystem: 29, 24
- Arginine and proline metabolism: 27, 40
- Folate metabolism: 24, 22
- Methionine and cysteine metabolism: 23, 28
- Pyruvate metabolism: 23, 39
- Pentose phosphate pathway: 23, 29
- Histidine metabolism: 20, 27
- Citric acid cycle: 19, 21
- Ubiquinone and other terpenoid-quinone biosynthesis: 18, 11
- Peptide metabolism: 18, 4
- Glyoxylate and dicarboxylate metabolism: 17, 24
- Glycine, serine, alanine, and threonine metabolism: 17, 46
- Pyrimidine catabolism: 16, 13
- Terpenoid backbone biosynthesis: 16, 10
- Starch and sucrose metabolism: 15, 10
- NAD metabolism: 14, 14
- Propanoate metabolism: 13, 23
- Tryptophan metabolism: 13, 16
- Phenylalanine metabolism: 13, 17
- Fructose and mannose metabolism: 13, 15
- Pentose and glucuronate interconversions: 12, 14
- Vitamin B2 metabolism: 12, 13
- CoA synthesis: 11, 10
- Butanoate metabolism: 11, 17
- Vitamin B6 metabolism: 11, 13
- Purine synthesis: 11, 14
- Benzoate degradation: 10, 17
- Tyrosine metabolism: 10, 25
- Pyrimidine synthesis: 10, 16
- Fatty acid oxidation: 9, 12
- Lysine metabolism: 9, 16
- Alanine and aspartate metabolism: 9, 24
- Glutamate metabolism: 9, 11
- Aminosugar metabolism: 9, 15
- Heme synthesis: 9, 12
- Glutathione metabolism: 8, 15
- Urea cycle: 8, 15
- Thiamine metabolism: 8, 14
- Purine catabolism: 7, 13
- Galactose metabolism: 7, 12
- Ascorbate and aldarate metabolism: 6, 9
- Beta-alanine metabolism: 5, 8
- Biotin metabolism: 5, 12
- Nitrogen metabolism: 5, 3
- Cholesterol metabolism: 5, 8
- Unassigned: 5, 4
- Others: 4, 11
- Sulfur metabolism: 4, 12
- Naphthalene degradation: 4, 7
- Inositol phosphate metabolism: 4, 3
- Nucleotide salvage pathway: 3, 3
- Plant polysaccharide degradation: 3, 1
- ROS detoxification: 3, 7
- Polycyclic aromatic hydrocarbon degradation: 2, 6
- Aminobenzoate degradation: 2, 6
- Methane metabolism: 2, 1
- Nucleotide sugar metabolism: 2, 4
- Miscellaneous: 2, 7
- Biosynthesis of siderophore group nonribosomal peptides: 2, 3
- Bile acid synthesis: 2, 10
- Selenoamino acid metabolism: 2, 3
- Phosphonate and phosphinate metabolism: 1, 2
- tRNA Charging: 1, 1
- Tetrahydrobiopterin metabolism: 1, 4
- Taurine and hypotaurine metabolism: 1, 1
- Squalene and cholesterol synthesis: 1, 1
- Oxidative phosphorylation: 1, 1
- Vitamin A metabolism: 1, 9
- Lipoate metabolism: 1, 1
- Drug metabolism: 1, 0

Biomass reaction biomass509: 0.0030965 10-Formyltetrahydrofolate + 0.0030965 2-Demethylmenaquinone 8 + 0.0030965 5-Methyltetrahydrofolate + 0.0030965 acyl carrier protein + 0.025011 Peptidoglycan polymer (n subunits) + 0.0030965 Adenosylcobalamin + 0.42793 L-alanine + 0.0030965 S-Adenosyl-L-methionine + 0.2467 L-arginine + 0.20083 L-asparagine + 0.20083 L-aspartate + 40.1102 ATP + 0.0030965 calcium(2+) + 0.0030965 Chloride + 0.010648 cardiolipin (tetraoctadecanoyl, n-C18:0) + 0.010648 cardiolipin (14-methyl-hexadecanoyl, anteiso-C17) + 0.010648 cardiolipin (15-methyl-hexadecanoyl, iso-C17) + 0.0030965 Coenzyme A + 0.0030965 Co2+ + 0.025011 core oligosaccharide lipid A + 0.084104 CTP + 0.0030965 Cu2+ + 0.076146 L-cysteine + 0.0094743 dATP + 0.02256 dCTP + 0.02256 dGTP + DNA replication + 0.02504 dTDP-L-rhamnose + 0.0094743 dTTP + 0.0030965 Flavin adenine dinucleotide oxidized + 0.0030965 Fe2+ + 0.0030965 Fe3+ + 0.21909 L-glutamine + 0.21909 L-glutamate + 0.50987 Glycine + 0.0030965 Reduced glutathione + 0.13541 GTP + 35.5403 Water + 0.079264 L-histidine + 0.2418 L-isoleucine + 0.0030965 potassium + 0.02504 KDO(2)-lipid IV(A) with laurate + 0.37539 L-leucine + 0.28544 L-lysine + 0.1278 L-methionine + 0.0030965 magnesium + 0.0030965 Mn2+ + 0.0030965 Menaquinone 8 + 0.0030965 Nicotinamide adenine dinucleotide + 0.0030965 Nicotinamide adenine dinucleotide phosphate + 0.010648 phosphatidylethanolamine (dioctadecanoyl, n-C18:0) + 0.010648 Phosphatidylethanolamine (14-methyl-hexadecanoyl, anteiso-C17) + 0.010648 Phosphatidylethanolamine (15-methyl-hexadecanoyl, iso-C17) + 0.010648 Phosphatidylglycerol (dioctadecanoyl, n-C18:0) + 0.010648 Phosphatidylglycerol (14-methyl-hexadecanoyl, anteiso-C17) + 0.010648 Phosphatidylglycerol (15-methyl-hexadecanoyl, iso-C17) + 0.15452 L-phenylalanine + 0.0030965 Protoheme + 0.18435 L-proline + Protein biosynthesis + 0.0030965 Putrescine + 0.0030965 Pyridoxal 5-phosphate + 0.0030965 Ubiquinone-8 + 0.0030965 Riboflavin + RNA transcription + 0.17946 L-serine + 0.0030965 Siroheme + 0.0030965 sulfate + 0.0030965 Spermidine + 0.0030965 5,6,7,8-Tetrahydrofolate + 0.0030965 Thiamine diphosphate + 0.21107 L-threonine + 0.047202 L-tryptophan + 0.12068 L-tyrosine + 0.025011 Undecaprenyl diphosphate + 0.090832 UTP + 0.35223 L-valine + 0.0030965 Zinc => 0.025011 Peptidoglycan polymer (n-1 subunits) + 40 ADP + 0.0030965 apoprotein + Produced biomass + 0.0030965 Cobinamide + 0.0030965 5,6-Dimethylbenzimidazole + 40 proton + 39.9969 hydrogenphosphate + 0.48459 Diphosphate